Organism: Temperatibacter marinus NBRC 110045, genome GCF_031598375.1 (Alphaproteobacteria); 4 of 4 orthologous groups of one pathway present.

- ProB, Glutamate 5-kinase (COG0263; EC 2.7.2.11): QGN29_RS07735 (WP_310797276.1, 378 aa)
  L-glutamate + ATP = L-glutamyl 5-phosphate + ADP
- ProA, Gamma-glutamyl phosphate reductase (COG0014; EC 1.2.1.41): QGN29_RS07730 (WP_310797275.1, 419 aa)
  L-glutamate 5-semialdehyde + phosphate + NADP(+) = L-glutamyl 5-phosphate + NADPH + H(+)
- ProC, Pyrroline-5-carboxylate reductase (COG0345; EC 1.5.1.2): QGN29_RS08875 (WP_310797500.1, 277 aa)
  (1) L-proline + NAD(+) = (S)-1-pyrroline-5-carboxylate + NADH + 2 H(+). (2) L-proline + NADP(+) = (S)-1-pyrroline-5-carboxylate + NADPH + 2 H(+)
- OCDMu, Ornithine cyclodeaminase (COG2423; EC 4.3.1.12): QGN29_RS04130 (WP_310799413.1, 326 aa)
  L-ornithine = L-proline + NH4(+)

Pathway or system: Proline biosynthesis.
